Organism: Malus domestica
Source: MapMan bin assignment (PLAZA 5.0)

Unwinding factor (5):
MD02G1082700, MD08G1065300, MD09G1189100, MD15G1210800, MD17G1172700

Unwinding factor (2):
MD16G1099600, MD13G1098600

EIF4F unwinding complex (7):
MD07G1094400, MD07G1093700, MD02G1222000, MD05G1292800, MD10G1268600, MD07G1094300, MD10G1268700

EIF-iso4F unwinding complex (7):
MD02G1006000, MD15G1042000, MD08G1055400, MD13G1219900, MD15G1150600, MD02G1005900, MD16G1225300

Poly-A-tail binding factor (10):
MD00G1138300 MD05G1035900 MD05G1085100 MD08G1096400 MD09G1199800 MD10G1038000 MD12G1102400 MD14G1096300 MD15G1079100 MD17G1180400

RNA-cap-binding factor (2):
MD12G1004900, MD14G1003400

MapMan bin: Protein biosynthesis > translation initiation > mRNA loading
Identifier: 17.4.2
Parent bin: Protein biosynthesis > translation initiation
Child terms with annotated genes: Protein biosynthesis > translation initiation > mRNA loading > mRNA unwinding factor (eIF4A) (5); Protein biosynthesis > translation initiation > mRNA loading > mRNA unwinding factor (eIF4B) (2); Protein biosynthesis > translation initiation > mRNA loading > eIF4F mRNA unwinding complex (7); Protein biosynthesis > translation initiation > mRNA loading > eIF-iso4F unwinding complex (7); Protein biosynthesis > translation initiation > mRNA loading > mRNA poly-A-tail binding factor (PABP) (10); Protein biosynthesis > translation initiation > mRNA loading > RNA-cap-binding factor (4EHP) (2)
